Pyrimidine metabolism - Pseudomonas kurunegalensis
KEGG pathway pkk00240
Organism: Pseudomonas kurunegalensis (Prokaryotes > Bacteria > other Gammaproteobacteria > Pseudomonas)
Derived from the reference map by orthology, which does not show that the pathway is active here.
Class: Metabolism > Nucleotide metabolism

## Pyrimidine degradation, uracil => beta-alanine, thymine => 3-aminoisobutanoate (module M00046, complete in this genome)
1) Uracil <=> 5,6-Dihydrouracil. 5,6-Dihydrouracil + NAD+ <=> Uracil + NADH + H+ (R00977, EC 1.3.1.1). Catalysed by dihydropyrimidine dehydrogenase (NAD+) subunit PreT: QQ992_18665; dihydropyrimidine dehydrogenase (NAD+) subunit PreA: preA (QQ992_18670).
2) 5,6-Dihydrouracil <=> 3-Ureidopropionate. 5,6-Dihydrouracil + H2O <=> 3-Ureidopropionate (R02269, EC 3.5.2.2). Catalysed by dihydropyrimidinase: hydA (QQ992_18660).
3) 3-Ureidopropionate => beta-Alanine. 3-Ureidopropionate + H2O <=> beta-Alanine + CO2 + Ammonia (R00905, EC 3.5.1.6). Catalysed by beta-ureidopropionase / N-carbamoyl-L-amino-acid hydrolase: QQ992_03440, QQ992_18650.
4) New starting compound: Thymine <=> (R)-5,6-Dihydrothymine. (R)-5,6-Dihydrothymine + NAD+ <=> Thymine + NADH + H+ (R11026, EC 1.3.1.1). Catalysed by dihydropyrimidine dehydrogenase (NAD+) subunit PreT: QQ992_18665; dihydropyrimidine dehydrogenase (NAD+) subunit PreA: preA.
5) (R)-5,6-Dihydrothymine <=> (R)-3-Ureidoisobutyrate. (R)-5,6-Dihydrothymine + H2O <=> (R)-3-Ureidoisobutyrate (R03055, EC 3.5.2.2). Catalysed by dihydropyrimidinase: hydA.
6) (R)-3-Ureidoisobutyrate => (R)-3-Amino-2-methylpropanoate. (R)-3-Ureidoisobutyrate + H2O <=> (R)-3-Amino-2-methylpropanoate + CO2 + Ammonia (R04666, EC 3.5.1.6). Catalysed by beta-ureidopropionase / N-carbamoyl-L-amino-acid hydrolase: QQ992_03440, QQ992_18650.

## Pyrimidine deoxyribonucleotide biosynthesis, UDP => dTTP (module M00938, complete in this genome)
1) UDP => dUDP. dUDP + Thioredoxin disulfide + H2O <=> Thioredoxin + UDP (R02018, EC 1.17.4.1). Catalysed by ribonucleoside-diphosphate reductase alpha chain: QQ992_21690; ribonucleoside-diphosphate reductase beta chain: QQ992_21700.
2) dUDP <=> dUTP. ATP + dUDP <=> ADP + dUTP (R02331, EC 2.7.4.6). Catalysed by nucleoside-diphosphate kinase: ndk (QQ992_04700).
3) dUTP => dUMP. dUTP + H2O <=> dUMP + Diphosphate (R02100, EC 3.6.1.23). Catalysed by dUTP diphosphatase: dut (QQ992_27460).
4) dUMP => dTMP. dUMP + 5,10-Methylenetetrahydrofolate <=> Dihydrofolate + dTMP (R02101, EC 2.1.1.45). Catalysed by thymidylate synthase: QQ992_26695.
5) dTMP => dTDP. ATP + dTMP <=> ADP + dTDP (R02094, EC 2.7.4.9). Catalysed by dTMP kinase: tmk (QQ992_07755).
6) dTDP <=> dTTP. ATP + dTDP <=> ADP + dTTP (R02093, EC 2.7.4.6). Catalysed by nucleoside-diphosphate kinase: ndk.

## Pyrimidine ribonucleotide biosynthesis, UMP => UDP/UTP,CDP/CTP (module M00052, complete in this genome)
1) UMP <=> UDP. ATP + UMP <=> ADP + UDP (R00158, EC 2.7.4.22). Catalysed by uridylate kinase: pyrH (QQ992_06060).
2) UDP <=> UTP. ATP + UDP <=> ADP + UTP (R00156, EC 2.7.4.6). Catalysed by nucleoside-diphosphate kinase: ndk.
3) UTP => CTP. ATP + UTP + Ammonia <=> ADP + Orthophosphate + CTP (R00571, EC 6.3.4.2). Catalysed by CTP synthase: QQ992_06140. Alternatively: ATP + UTP + L-Glutamine + H2O <=> ADP + Orthophosphate + CTP + L-Glutamate (R00573, EC 6.3.4.2). Catalysed by CTP synthase: QQ992_06140.
4) CTP <=> CDP. ATP + CDP <=> ADP + CTP (R00570, EC 2.7.4.6). Catalysed by nucleoside-diphosphate kinase: ndk.

## Deoxyribonucleotide biosynthesis, ADP/GDP/CDP/UDP => dATP/dGTP/dCTP/dUTP (module M00053, complete in this genome)
1) ADP => dADP. dADP + Thioredoxin disulfide + H2O <=> Thioredoxin + ADP (R02017, EC 1.17.4.1). Catalysed by ribonucleoside-diphosphate reductase alpha chain: QQ992_21690; ribonucleoside-diphosphate reductase beta chain: QQ992_21700.
2) dADP => dATP. ATP + dADP <=> ADP + dATP (R01137, EC 2.7.4.6). Catalysed by nucleoside-diphosphate kinase: ndk.
3) New starting compound: GDP => dGDP. dGDP + Thioredoxin disulfide + H2O <=> GDP + Thioredoxin (R02019, EC 1.17.4.1). Catalysed by ribonucleoside-diphosphate reductase alpha chain: QQ992_21690; ribonucleoside-diphosphate reductase beta chain: QQ992_21700.
4) dGDP => dGTP. ATP + dGDP <=> ADP + dGTP (R01857, EC 2.7.4.6). Catalysed by nucleoside-diphosphate kinase: ndk.
5) New starting compound: CDP => dCDP. dCDP + Thioredoxin disulfide + H2O <=> Thioredoxin + CDP (R02024, EC 1.17.4.1). Catalysed by ribonucleoside-diphosphate reductase alpha chain: QQ992_21690; ribonucleoside-diphosphate reductase beta chain: QQ992_21700.
6) dCDP <=> dCTP. ATP + dCDP <=> ADP + dCTP (R02326, EC 2.7.4.6). Catalysed by nucleoside-diphosphate kinase: ndk.
7) New starting compound: UDP => dUDP. Reaction R02018 (QQ992_21690, QQ992_21700), as in step 1 of module M00938.
8) dUDP <=> dUTP. Reaction R02331 (ndk), as in step 2 of module M00938.

## De novo pyrimidine biosynthesis, glutamine (+ PRPP) => UMP (module M00051, partly present)
1) L-Glutamine => Carbamoyl phosphate. 2 ATP + L-Glutamine + HCO3- + H2O <=> 2 ADP + Orthophosphate + L-Glutamate + Carbamoyl phosphate (R00575, EC 6.3.5.5). Catalysed by carbamoyl-phosphate synthase large subunit: carB (QQ992_24465); carbamoyl-phosphate synthase small subunit: carA (QQ992_24470).
2) Carbamoyl phosphate => N-Carbamoyl-L-aspartate. Carbamoyl phosphate + L-Aspartate <=> Orthophosphate + N-Carbamoyl-L-aspartate (R01397, EC 2.1.3.2). Catalysed by aspartate carbamoyltransferase catalytic subunit: QQ992_25935.
3) N-Carbamoyl-L-aspartate <=> (S)-Dihydroorotate. (S)-Dihydroorotate + H2O <=> N-Carbamoyl-L-aspartate (R01993, EC 3.5.2.3). Catalysed by dihydroorotase: pyrC (QQ992_22390), QQ992_25940.
4) (S)-Dihydroorotate <=> Orotate. (S)-Dihydroorotate + Quinone <=> Orotate + Hydroquinone (R01868, EC 1.3.5.2). Catalysed by dihydroorotate dehydrogenase: QQ992_08405.
5) Orotate + 5-Phospho-alpha-D-ribose 1-diphosphate <=> Orotidine 5'-phosphate. Orotidine 5'-phosphate + Diphosphate <=> Orotate + 5-Phospho-alpha-D-ribose 1-diphosphate (R01870, EC 2.4.2.10). Catalysed by orotate phosphoribosyltransferase: pyrE (QQ992_27475).
6) Orotidine 5'-phosphate => UMP. Orotidine 5'-phosphate <=> UMP + CO2 (R00965, EC 4.1.1.23). Catalysed by orotidine-5'-phosphate decarboxylase: pyrF (QQ992_07215).

## Further reactions
* 3-Oxopropanoate => 3-Hydroxypropanoate. 3-Hydroxypropanoate + NADP+ <=> 3-Oxopropanoate + NADPH + H+ (R09289, EC 1.1.1.-). Catalysed by 3-hydroxy acid dehydrogenase / malonic semialdehyde reductase: QQ992_02755, QQ992_25265.
* Uracil => UMP. UMP + Diphosphate <=> Uracil + 5-Phospho-alpha-D-ribose 1-diphosphate (R00966, EC 2.4.2.9). Catalysed by uracil phosphoribosyltransferase: upp (QQ992_04160); pyrimidine operon attenuation protein / uracil phosphoribosyltransferase: pyrR (QQ992_25930).
* UMP => Uridine. UMP + H2O <=> Uridine + Orthophosphate (R00963, EC 3.1.3.5). Catalysed by 5'-nucleotidase: QQ992_16520; 5'/3'-nucleotidase: surE (QQ992_06185).
* UMP => Uracil. UMP + H2O <=> Uracil + D-Ribose 5-phosphate (R12955, EC 3.2.2.10). Catalysed by pyrimidine/purine-5'-nucleotide nucleosidase: ppnN (QQ992_10765).
* Uridine <=> Uracil. Uridine + Orthophosphate <=> Uracil + alpha-D-Ribose 1-phosphate (R01876, EC 2.4.2.2). Catalysed by purine/pyrimidine-nucleoside phosphorylase: QQ992_19560.
* dUMP => dUDP. ATP + dUMP <=> ADP + dUDP (R02098, EC 2.7.4.9). Catalysed by dTMP kinase: tmk.
* dUMP => Deoxyuridine. dUMP + H2O <=> Deoxyuridine + Orthophosphate (R02102, EC 3.1.3.5). Catalysed by 5'-nucleotidase: QQ992_16520; 5'/3'-nucleotidase: surE.
* dTMP => Thymidine. dTMP + H2O <=> Thymidine + Orthophosphate (R01569, EC 3.1.3.5). Catalysed by 5'-nucleotidase: QQ992_16520; 5'/3'-nucleotidase: surE.
* dTMP => Thymine. dTMP + H2O <=> Thymine + 2-Deoxy-D-ribose 1-phosphate (R12956, EC 3.2.2.10). Catalysed by pyrimidine/purine-5'-nucleotide nucleosidase: ppnN.
* Thymidine <=> Thymine + 2-Deoxy-D-ribose 1-phosphate. Thymidine + Orthophosphate <=> Thymine + 2-Deoxy-D-ribose 1-phosphate (R01570, EC 2.4.2.2). Catalysed by purine/pyrimidine-nucleoside phosphorylase: QQ992_19560.
* dTTP => dTMP. dTTP + H2O <=> dTMP + Diphosphate (R11323, EC 3.6.1.9, 3.6.1.-). Catalysed by nucleoside triphosphate diphosphatase: mazG (QQ992_06360); nucleoside triphosphate pyrophosphatase: QQ992_04950.
* UTP => UMP. UTP + H2O <=> UMP + Diphosphate (R00662, EC 3.6.1.9, 3.6.1.-). Catalysed by nucleoside triphosphate diphosphatase: mazG; nucleoside triphosphate pyrophosphatase: QQ992_04950; UTP pyrophosphatase: QQ992_25730.
* CTP => CMP. CTP + H2O <=> CMP + Diphosphate (R00515, EC 3.6.1.9, 3.6.1.-). Catalysed by nucleoside triphosphate diphosphatase: mazG; nucleoside triphosphate pyrophosphatase: QQ992_04950.
* CMP => Cytosine. CMP + H2O <=> Cytosine + D-Ribose 5-phosphate (R00510, EC 3.2.2.10). Catalysed by pyrimidine/purine-5'-nucleotide nucleosidase: ppnN.
* Cytosine => Uracil. Cytosine + H2O <=> Uracil + Ammonia (R00974, EC 3.5.4.1). Catalysed by cytosine/creatinine deaminase: codA (QQ992_13110).
* Cytosine <=> Cytidine. Cytidine + Orthophosphate <=> Cytosine + alpha-D-Ribose 1-phosphate (R02296, EC 2.4.2.2). Catalysed by purine/pyrimidine-nucleoside phosphorylase: QQ992_19560.
* CMP => Cytidine. CMP + H2O <=> Cytidine + Orthophosphate (R00511, EC 3.1.3.5). Catalysed by 5'-nucleotidase: QQ992_16520; 5'/3'-nucleotidase: surE.
* CMP <=> CDP. ATP + CMP <=> ADP + CDP (R00512, EC 2.7.4.25). Catalysed by CMP/dCMP kinase: cmk (QQ992_06930).
* dCMP => Deoxycytidine. dCMP + H2O <=> Deoxycytidine + Orthophosphate (R01664, EC 3.1.3.5). Catalysed by 5'-nucleotidase: QQ992_16520; 5'/3'-nucleotidase: surE.
* dCMP <=> dCDP. ATP + dCMP <=> ADP + dCDP (R01665, EC 2.7.4.25). Catalysed by CMP/dCMP kinase: cmk.
* 2'-Deoxy-5-hydroxymethylcytidine-5'-diphosphate => 2'-Deoxy-5-hydroxymethylcytidine-5'-triphosphate. 2'-Deoxy-5-hydroxymethylcytidine-5'-diphosphate + ATP <=> 2'-Deoxy-5-hydroxymethylcytidine-5'-triphosphate + ADP (R00139, EC 2.7.4.6). Catalysed by nucleoside-diphosphate kinase: ndk.
* dCTP => dUTP. dCTP + H2O <=> dUTP + Ammonia (R02325, EC 3.5.4.13). Catalysed by dCTP deaminase: dcd (QQ992_22320).
* 5-Methylcytosine => Thymine. 5-Methylcytosine + H2O <=> Thymine + Ammonia (R01411, EC 3.5.4.1). Catalysed by cytosine/creatinine deaminase: codA.
* 3'-UMP => Uridine. 3'-UMP + H2O <=> Uridine + Orthophosphate (R01877, EC 3.1.3.6). Catalysed by 5'/3'-nucleotidase: surE.
* 3'-CMP => Cytidine. 3'-CMP + H2O <=> Cytidine + Orthophosphate (R02370, EC 3.1.3.6). Catalysed by 5'/3'-nucleotidase: surE.

## Modules complete in this genome
* Pyrimidine degradation, uracil => beta-alanine, thymine => 3-aminoisobutanoate (M00046)
* Pyrimidine ribonucleotide biosynthesis, UMP => UDP/UTP,CDP/CTP (M00052)
* Deoxyribonucleotide biosynthesis, ADP/GDP/CDP/UDP => dATP/dGTP/dCTP/dUTP (M00053)
* Pyrimidine deoxyribonucleotide biosynthesis, UDP => dTTP (M00938)
